Organism: Geobacter metallireducens GS-15. Proteins placed by automatic annotation (unreviewed entries).

Member: glucuronate isomerase (EC 5.3.1.12). Genes: uxaC (Gmet_0451, Q39YI0)
  D-glucuronate = D-fructuronate [RHEA:13049]
  aldehydo-D-galacturonate = keto-D-tagaturonate [RHEA:27702]

Pathway: pentose and glucuronate interconversion (carbohydrate metabolism) in Geobacter metallireducens GS-15.
